Tricarboxylic acid cycle in Aminicella lysinilytica

Class: Carbohydrate metabolism. Proteins placed by automatic annotation (unreviewed entries).

Sub-pathway: (S)-malate from fumarate
Step 1 of 1: fumarate hydratase (EC 4.2.1.2). Genes: fumC (EV211_10447, A0A4R6Q921)
  (S)-malate = fumarate + H2O [RHEA:12460]

Not placed at a step:
Other members. Genes: EV211_1444 (A0A4R6PXP7)
